SP4: predicted functional interactions
Reactome functional interaction network. Organism: Homo sapiens.

SP4 has a predicted functional interaction (classifier score) with HIVEP1 (0.93), MTF1 (0.90), NFYC (0.91), SP3 (0.92), VEZF1 (0.95), ZNF76 (0.90).